Organism: Genlisea aurea
Source: PlantRegMap
Method: promoter scan with the factor's binding motif, no further support

Genes with the motif in their promoter (171):
M569_03991, M569_08125, M569_09752, M569_14171, M569_06266, M569_09868, M569_05736, M569_07304, M569_09625, M569_17060, M569_13736, M569_00080, M569_10101, M569_09516, M569_07231, M569_00924, M569_03679, M569_00028, M569_11161, M569_05298, M569_08460, M569_03528, M569_07409, M569_12636, M569_02976,
M569_02799, M569_03830, M569_12899, M569_02796, M569_10507, M569_05000, M569_00053, M569_10425, M569_14746, M569_02510, M569_11158, M569_06143, M569_10509, M569_05703, M569_01046, M569_04435, M569_11645, M569_08223, M569_09892, M569_15953, M569_09114, M569_11554, M569_06329, M569_12593, M569_02817,
M569_02775, M569_13234, M569_01771, M569_13834, M569_17172, M569_07962, M569_13960, M569_07998, M569_04572, M569_06408, M569_09432, M569_11622, M569_11019, M569_17636, M569_11930, M569_16153, M569_11357, M569_09575, M569_07979, M569_15569, M569_09025, M569_02816, M569_04732, M569_13961, M569_07952,
M569_03107, M569_09496, M569_03157, M569_10475, M569_08572, M569_11931, M569_07146, M569_00272, M569_15749, M569_00044, M569_07368, M569_06248, M569_02543, M569_10635, M569_08450, M569_00213, M569_12902, M569_06009, M569_06265, M569_15971, M569_08567, M569_06817, M569_10902, M569_06757, M569_11314,
M569_10702, M569_14993, M569_17381, M569_03988, M569_17347, M569_00578, M569_05045, M569_07316, M569_16851, M569_16746, M569_02318, M569_07279, M569_04396, M569_08363, M569_04219, M569_00392, M569_07349, M569_12535, M569_10485, M569_14210, M569_00461, M569_08359, M569_02913, M569_13699, M569_02528,
M569_09804, M569_04320, M569_17073, M569_13144, M569_13292, M569_09268, M569_04367, M569_00129, M569_09835, M569_03914, M569_02986, M569_03288, M569_00340, M569_04679, M569_00068, M569_14734, M569_16619, M569_16374, M569_01687, M569_01882, M569_11888, M569_00581, M569_15344, M569_01872, M569_02883,
M569_11775, M569_10480, M569_01911, M569_10326, M569_11891, M569_16805, M569_03534, M569_09245, M569_04299, M569_05825, M569_10745, M569_07954, M569_09016, M569_08870, M569_15080, M569_07836, M569_14957, M569_05852, M569_15876, M569_01375, M569_11396

Regulon: M569_06013 targets
